Organism: Serinibacter arcticus. Proteins placed by automatic annotation (unreviewed entries).

Member: trehalose-phosphatase (EC 3.1.3.12). Genes: otsB (C8046_07910, A0A2U1ZUB7), SERN_0653 (A0A4Z1EAP1)
  alpha,alpha-trehalose 6-phosphate + H2O = alpha,alpha-trehalose + phosphate [RHEA:23420]
Other members. Genes: treZ (C8046_02840, A0A2U1ZS30), SERN_2365 (A0A4Z1E262)

Pathway: trehalose biosynthesis (glycan biosynthesis) in Serinibacter arcticus.
